LPS core biosynthesis in Vibrio vulnificus CMCP6

Class: Bacterial outer membrane biogenesis. Proteins placed by automatic annotation (unreviewed entries).

Member: lipid IVA 3-deoxy-D-manno-octulosonic acid transferase (EC 2.4.99.12). Genes: VV1_0799 (A0A3Q0L2K6)
  lipid IVA (E. coli) + CMP-3-deoxy-beta-D-manno-octulosonate = alpha-Kdo-(2->6)-lipid IVA (E. coli) + CMP + H(+) [RHEA:28066]
